N-acetylmuramate degradation in Lachnoclostridium phytofermentans ISDg

Class: Amino-sugar metabolism. Proteins placed by automatic annotation (unreviewed entries).

Member: N-acetylmuramic acid 6-phosphate etherase (EC 4.2.1.126). Genes: murQ (Cphy_1121, A9KMQ4)
  N-acetyl-D-muramate 6-phosphate + H2O = N-acetyl-D-glucosamine 6-phosphate + (R)-lactate [RHEA:26410]
